Organism: Chlamydomonas reinhardtii
Source: MapMan bin assignment (PLAZA 5.0)

Genes assigned to this bin (1):
- CHLRE_01g051900v5 (uncharacterized protein)

MapMan bin: Cellular respiration > oxidative phosphorylation > cytochrome c reductase complex > Rieske iron-sulphur component UCR1
Identifier: 2.4.3.4
Parent bin: Cellular respiration > oxidative phosphorylation > cytochrome c reductase complex
